Isopentenyl diphosphate biosynthesis via DXP pathway in Achromobacter pulmonis

Class: Isoprenoid biosynthesis. Proteins placed by automatic annotation (unreviewed entries).

Sub-pathway: isopentenyl diphosphate from 1-deoxy-D-xylulose 5-phosphate
Step 1 of 6: 1-deoxy-D-xylulose-5-phosphate reductoisomerase (EC 1.1.1.267). Genes: dxr (C1I89_00990, A0A2N8KNH1), dxr (LMG26788_00770, A0A6S7C4N9)
  2-C-methyl-D-erythritol 4-phosphate + NADP(+) = 1-deoxy-D-xylulose 5-phosphate + NADPH + H(+) [RHEA:13717]
Step 2 of 6: 2-C-methyl-D-erythritol 4-phosphate cytidylyltransferase (EC 2.7.7.60). Genes: ispD (C1I89_20250, A0A2N8KFC4), ispD (LMG26788_02461, A0A6S7CTR3)
  2-C-methyl-D-erythritol 4-phosphate + CTP + H(+) = 4-CDP-2-C-methyl-D-erythritol + diphosphate [RHEA:13429]
Step 3 of 6: 4-(cytidine 5'-diphospho)-2-C-methyl-D-erythritol kinase (EC 2.7.1.148). Genes: ispE (C1I89_18000, A0A2N8KHF1), ispE (LMG26788_01413, A0A6S7CMW3)
  4-CDP-2-C-methyl-D-erythritol + ATP = 4-CDP-2-C-methyl-D-erythritol 2-phosphate + ADP + H(+) [RHEA:18437]
Step 4 of 6: 2-C-methyl-D-erythritol 2,4-cyclodiphosphate synthase (EC 4.6.1.12). Genes: ispF (C1I89_20255, A0A2N8KFC5), ispF (LMG26788_02460, A0A6S7CW53)
  4-CDP-2-C-methyl-D-erythritol 2-phosphate = 2-C-methyl-D-erythritol 2,4-cyclic diphosphate + CMP [RHEA:23864]
Step 5 of 6: (E)-4-hydroxy-3-methylbut-2-enyl-diphosphate synthase (flavodoxin) (EC 1.17.7.3). Genes: ispG (C1I89_05580, A0A2N8KQS5), ispG (LMG26788_04634, A0A6S7EH68)
  (2E)-4-hydroxy-3-methylbut-2-enyl diphosphate + oxidized [flavodoxin] + H2O + 2 H(+) = 2-C-methyl-D-erythritol 2,4-cyclic diphosphate + reduced [flavodoxin] [RHEA:43604]
Step 6 of 6: 4-hydroxy-3-methylbut-2-enyl diphosphate reductase (EC 1.17.7.4). Genes: ispH (C1I89_23370, A0A2N8KE65), ispH (LMG26788_02261, A0A6S7CQP4)
  isopentenyl diphosphate + 2 oxidized [2Fe-2S]-[ferredoxin] + H2O = (2E)-4-hydroxy-3-methylbut-2-enyl diphosphate + 2 reduced [2Fe-2S]-[ferredoxin] + 2 H(+) [RHEA:24488]
  dimethylallyl diphosphate + 2 oxidized [2Fe-2S]-[ferredoxin] + H2O = (2E)-4-hydroxy-3-methylbut-2-enyl diphosphate + 2 reduced [2Fe-2S]-[ferredoxin] + 2 H(+) [RHEA:24825]
